# RNA processing > pre-mRNA splicing > U6-associated LSm accessory ribonucleoprotein complex > component LSm8

Organism: Zoysia japonica ssp. nagirizaki
Source: MapMan bin assignment (PLAZA 5.0)

Genes assigned to this bin (1):
- Zjn_sc00027.1.g00110.1.sm.mkhc

Identifier: 16.2.3.8
Parent bin: RNA processing > pre-mRNA splicing > U6-associated LSm accessory ribonucleoprotein complex
